Regulon: EICBP.B targets
Species: Arabidopsis thaliana
Database: PlantRegMap
Transcription factor gene: AT5G09410
Family: CAMTA
Product: ethylene induced calmodulin binding protein
Method: promoter scan with the factor's binding motif, no further support

Genes with the motif in their promoter (273):
AT2G35900, AT2G25830, PFS2, OFP14, AT5G15340, AT1G74580, SBI1, CAM7, AT1G78420, AT1G12290, CHB3, bHLH39, ALE2, AT5G23690, AT2G44020, AT3G07170, PIA1, BRCA2B, CCA1, AT3G46585, AT2G19880, AT1G05930, HSP17.6A, AT3G09180, AT5G01849,
AT3G10790, AT2G44360, AT4G39600, AT5G03350, AT2G05645, BG1, AT1G20680, AT4G25210, AT1G19480, AT1G75300, AT5G38890, AT4G16015, MUB5, AT2G35080, AT1G45170, PAL2, NDR1, AT5G22690, AT5G47030, MIR472, AT2G17410, TGA1, ATDUF1, FAB1D, AT2G27260,
AT1G74390, AT5G48657, AT1G75870, ARK2, ATDOF4.2, AT3G28660, AT1G05925, I-2, AT2G45590, AT5G07842, AT3G54290, AT1G09920, PH1, AT1G51913, ATBET12, ACC2, CYP77A9, AT5G23600, EMB1923, AT1G61460, AT5G66070, FUS5, AT2G02370, AT2G36571, AT5G19110,
AT4G38090, NLA, AT1G22890, AT1G80133, AT2G04340, ATCRT1, SNRK2.4, AT1G10865, AT3G25430, AT4G36245, AT1G74570, AT5G12040, HRS1, AT5G43520, DAR5, AT2G25250, AT3G47000, ATG13, AT1G63220, AT3G21320, AT2G43261, AT1G63750, AT1G06900, SRF7, AT1G32010,
AT2G27389, AT3G21340, AT3G01940, AT5G55440, AT5G40000, AT3G62260, AT5G67510, PERK9, GB1, AT1G51920, AT1G24530, APK2A, AT3G62270, AT5G23590, AT3G13280, AT5G16420, HR1, GASA3, AT4G29270, AT1G70220, AT5G46170, MEMB12, ATMG00860, AT5G14690, AT1G09995,
APT1, CYP97A3, OCT2, AUG5, AT4G02830, AT2G46535, FBD1, AT1G76740, VCR, PP7, AT4G30350, AT2G07820, AT5G42470, PLDGAMMA2, AT5G43455, AT3G19340, AT2G03690, SCAR4, AT1G31790, AT5G26749, AT4G03610, RFR1, AT5G25440, AT2G15590, AT2G22241,
DBE1, AT4G39550, AT5G51790, DAYSLEEPER, ZYP1a, CYCT1;4, AT1G32920, CYCD3;3, AT5G28781, AT5G22680, AT3G60340, AT2G23100, AT1G75860, PRP1, AT1G31380, PP2-B10, AT2G42365, AT5G14430, AT3G32260, CGLD27, GUT2, SSP4b, LUT2, DER2.2, RABH1d,
AT1G73875, TBL1, AT5G37270, AT1G77580, AT3G25990, SEP3, AT3G44950, CAX4, Fes1B, CYCD3;2, AT1G49832, PAHX, AT1G32928, NRT1.7, AT2G26390, NRP1, AT1G71950, AT3G04640, GRF8, SHL1, BT1, AT5G54210, AT3G47050, AT4G03600, RUS4,
AT3G56880, AT3G61260, TMN1, ESP3, GAPCP-2, AT5G43450, ASG1, GLCAK, AT3G26440, ESC, VPS20.1, PERK8, AT3G19480, AT5G16200, AT1G79510, AT3G17550, AT3G15830, AT5G02710, AT1G22270, AT2G41990, IDN2, AT4G00130, ATTPPA, AT4G04402, AT4G01575,
AT1G04210, OVA4, ARLA1D, KOM, EXT-like, AT1G75230, AT3G16700, RSZ22, AT2G29605, TET9, AT3G04650, AT2G31335, RABH1c, AT1G61470, COL9, MAPKKK9, AT2G47410, SKIP2, CYP82C3, AT4G21895, AT1G34480, AT2G45100, AT1G29720, DEG7, LECRKA4.3,
AT5G04690, AT5G42950, GUT15, AT4G38092, AT1G74400, AT3G06280, MAP65-7, AT3G03370, COG0212, AT3G57280, AT3G07195, AT5G39645, AT1G45180, TRFL7, AT4G29370, AT5G25450, GLP5, AT3G03456, AT1G72125, AT3G07400, TIP, NPX1, scpl25
